Transport, Outer Membrane Porin in Microbacterium testaceum StLB037
Subsystem of EMBL GEMs Microbacterium testaceum StLB037, a genome-scale metabolic model of Microbacterium testaceum StLB037. It holds 46 reactions and 3 genes.
The model file names no subsystems; reactions are grouped by the subsystem or pathway that their identifiers have in BiGG, VMH, KEGG or MetaCyc, so a group may be only a fragment of its pathway.

1. 3 hydroxyphenylacetic acid transport via diffusion extracellular to periplasm
   3 Hydroxyphenylacetic acid [extracellular space] ⇌ 3 Hydroxyphenylacetic acid [periplasm]
   Genes: WP_013584525.1 or WP_043362470.1

2. 5-Dehydro-D-gluconate transport via diffusion (extracellular to periplasm)
   5-Dehydro-D-gluconate [extracellular space] ⇌ 5-Dehydro-D-gluconate [periplasm]

3. Adenine transport via diffusion (extracellular to periplasm)
   Adenine [extracellular space] ⇌ Adenine [periplasm]

4. D-alanyl-D-alanine (DalaDala) transport via diffusion (extracellular to periplasm)
   D-Alanyl-D-alanine [extracellular space] ⇌ D-Alanyl-D-alanine [periplasm]

5. L-asparagine transport via diffusion (extracellular to periplasm)
   L-Asparagine [extracellular space] ⇌ L-Asparagine [periplasm]

6. L-Cysteinylglycine transport via diffusion (extracellular to periplasm)
   Cys-Gly [extracellular space] ⇌ Cys-Gly [periplasm]

7. Cellobiose transport transport via diffusion extracellular to periplasm
   Cellobiose [extracellular space] ⇌ Cellobiose [periplasm]
   Genes: WP_013584525.1 or WP_043362470.1

8. Cellobiose transport via permease
   Cellobiose [periplasm] → Cellobiose [cytosol]

9. Chloride (Cl-1) transport via diffusion (extracellular to periplasm)
   Chloride [extracellular space] ⇌ Chloride [periplasm]

10. Cobalt (Co+2) transport via diffusion (extracellular to periplasm)
   Co2+ [extracellular space] ⇌ Co2+ [periplasm]

11. L-carnitine transport via diffusion (extracellular to periplasm)
   L-Carnitine [extracellular space] ⇌ L-Carnitine [periplasm]

12. D-arabinose transport via diffusion (extracellular to periplasm)
   D Arabinose [extracellular space] ⇌ D Arabinose [periplasm]
   Genes: WP_013584525.1 or WP_043362470.1

13. Decanoate transport via diffusion (extracellular to periplasm)
   Decanoate (n-C10:0) [extracellular space] ⇌ Decanoate (n-C10:0) [periplasm]

14. Ethanolamine transport via diffusion (extracellular)
   Ethanolamine [extracellular space] ⇌ Ethanolamine [periplasm]

15. Iron (II) transport via diffusion (extracellular to periplasm)
   Fe2+ [extracellular space] ⇌ Fe2+ [periplasm]

16. Formamide transport via diffusion extracellular to periplasm
   Formamide [extracellular space] ⇌ Formamide [periplasm]
   Genes: WP_013584525.1

17. Glycero-3-phosphocholine transport via diffusion (extracellular to periplasm)
   Sn-Glycero-3-phosphocholine [extracellular space] ⇌ Sn-Glycero-3-phosphocholine [periplasm]

18. Glycero-3-phosphoethanolamine transport via diffusion (extracellular to periplasm)
   Sn-Glycero-3-phosphoethanolamine [extracellular space] ⇌ Sn-Glycero-3-phosphoethanolamine [periplasm]

19. Glycerophoglycerol transport via diffusion (extracellular to periplasm)
   Glycerophosphoglycerol [extracellular space] ⇌ Glycerophosphoglycerol [periplasm]

20. L-galactonate transport via diffusion (extracellular to periplasm)
   L-Galactonate [extracellular space] ⇌ L-Galactonate [periplasm]

21. D-galacturonate transport via diffusion (extracellular to periplasm)
   D-Galacturonate [extracellular space] ⇌ D-Galacturonate [periplasm]

22. D-gluconate transport via diffusion (extracellular to periplasm)
   D-Gluconate [extracellular space] ⇌ D-Gluconate [periplasm]

23. D-glucuronat transport via diffusion (extracellular to periplasm)
   D-Glucuronate [extracellular space] ⇌ D-Glucuronate [periplasm]

24. Glycine betaine transport via diffusion (extracellular to periplasm)
   Glycine betaine [extracellular space] ⇌ Glycine betaine [periplasm]

25. H2O transport via diffusion (extracellular to periplasm)
   H2O [extracellular space] ⇌ H2O [periplasm]
   Genes: WP_013583914.1 (can also be spontaneous)

26. Hexanoate transport via diffusion (extracellular to periplasm)
   Hexanoate (n-C6:0) [extracellular space] ⇌ Hexanoate (n-C6:0) [periplasm]

27. L-idonate transport via diffusion (extracellular to periplasm)
   L-Idonate [extracellular space] ⇌ L-Idonate [periplasm]

28. Potassium transport via diffusion (extracellular to periplasm)
   Potassium [extracellular space] ⇌ Potassium [periplasm]

29. Magnesium (Mg+2) transport via diffusion (extracellular to periplasm)
   Magnesium [extracellular space] ⇌ Magnesium [periplasm]

30. S-methyl-L-methionine transport via diffusion (extracellular to periplasm)
   S-Methyl-L-methionine [extracellular space] ⇌ S-Methyl-L-methionine [periplasm]

31. Ammonia transport via diffusion (extracellular to periplasm)
   Ammonium [extracellular space] ⇌ Ammonium [periplasm]
   Genes: none (spontaneous)

32. Oxaloacetate transport via diffusion extracellular to periplasm, EC 5.3.2.2
   Oxaloacetate [extracellular space] ⇌ Oxaloacetate [periplasm]
   Genes: WP_013584525.1

33. Octanoate transport via diffusion (extracellular to periplasm)
   Octanoate (n-C8:0) [extracellular space] ⇌ Octanoate (n-C8:0) [periplasm]

34. Phenethylacetaldehyde transport via diffusion (extracellular to periplasm)
   Phenylacetaldehyde [extracellular space] ⇌ Phenylacetaldehyde [periplasm]

35. Propionate transport via diffusion
   Propionate (n-C3:0) [extracellular space] ⇌ Propionate (n-C3:0) [periplasm]

36. L-Prolinylglycine transport via diffusion (extracellular to periplasm)
   L-Prolinylglycine [extracellular space] ⇌ L-Prolinylglycine [periplasm]

37. L-proline transport via diffusion (extracellular to periplasm)
   L-Proline [extracellular space] ⇌ L-Proline [periplasm]

38. Putrescine transport via diffusion (extracellular to periplasm)
   Putrescine [extracellular space] ⇌ Putrescine [periplasm]

39. Raffinose transport transport via diffusion extracellular to periplasm
   Raffinose [extracellular space] ⇌ Raffinose [periplasm]
   Genes: WP_013584525.1 or WP_043362470.1

40. Ribose transport via diffusion (extracellular to periplasm)
   D-Ribose [extracellular space] ⇌ D-Ribose [periplasm]

41. Shikimate transport via diffusion (extracellular to periplasm)
   Shikimate [extracellular space] ⇌ Shikimate [periplasm]

42. Tetrathionate transport via diffusion extracellular to periplasm
   Tetrathionate [extracellular space] ⇌ Tetrathionate [periplasm]
   Genes: WP_013584525.1

43. L-threonine transport via diffusion (extracellular to periplasm)
   L-Threonine [extracellular space] ⇌ L-Threonine [periplasm]

44. Thiosulfate transport via diffusion (extracellular to periplasm)
   Thiosulfate [extracellular space] ⇌ Thiosulfate [periplasm]

45. UMP transport via diffusion (extracellular to periplasm)
   UMP [extracellular space] ⇌ UMP [periplasm]

46. Uracil transport via diffusion (extracellular to periplasm)
   Uracil [extracellular space] ⇌ Uracil [periplasm]